MapMan bin: RNA processing > organelle machinery > RNA modification > C-to-U RNA editing > PPR-type RNA editing factor activities > RNA editing factor (CRR22)
Species: Saccharum spontaneum
Database: MapMan bin assignment (PLAZA 5.0)
Identifier: 16.11.3.3.4.45
Parent bin: RNA processing > organelle machinery > RNA modification > C-to-U RNA editing > PPR-type RNA editing factor activities

Genes assigned to this bin (2):
- Sspon.01G0047790-2D
- Sspon.01G0047790-1B
